# Vancomycin resistance - Serratia liquefaciens
KEGG pathway slq01502
Organism: Serratia liquefaciens (Prokaryotes > Bacteria > Enterobacteria > Serratia)
Derived from the reference map by orthology, which does not show that the pathway is active here.
Only part of this genome's gene assignments is listed here.
Class: Human Diseases > Drug resistance: antimicrobial

Vancomycin (VCM) is a glycopeptide antibiotic agent that inhibits the synthesis of peptidolgycan in the production of bacterial cell walls. It is active in most Gram-positive bacteria and acts by binding to the D-Ala-D-Ala C-terminus of pentapeptide, thus blocking the addition of subunits to the peptidoglycan backbone. The resistance to VCM was first described among enterococci in the late 1980s in Europe. Subsequently, vancomycin-resistant enteococci (VRE) have been observed in many countries. The genes encoding resistance are carried on plasmids that can tranfer themselves from cell to cell and on tranponsons that can jump from plamids to the chromosome. Up to now, at least six resistance operon types are characterized, namely VanA, VanB, VanC, VanD, VanE and VanG. The VanA and VanB operons are detected on plasmids or in the chromosome, whereas the rest are found in the chromosome. In addition, Streptomyces, which is non-pathogenic, non-glycopeptide-producing actinomycete, also shows high-level resistance to VCM. In Streptomyces, novel genes (vanK and vanJ) are characterized with no counterparts found in the resistance clusters of pathogenic bacteria. The expression of vancomycin resistance pathway is induced by the VanS-VanR two component system, and D-Ala-D-Lac or D-Ala-D-Ser dipsipeptides are formed in place of D-Ala-D-Ala dipeptide. Thus, VCM cannot bind to pentadepsipeptide[D-Lac] or pentadepsipeptide[D-Ser]. The D-Ala-D-Lac variation shows high levels of resistance to VCM, especially in VanA type, wheras the D-Ala-D-Ser variation shows low levels of resistance. The modified pepidoglycan can interact with cross-linking enzymes (PBPs), thus cell wall is successfully formed.

Genes
- mraY (M495_03150): phospho-N-acetylmuramoyl-pentapeptide-transferase [K01000; EC 2.7.8.13]
- M495_13780: alanine racemase [K01775; EC 5.1.1.1]
- alr (M495_22395): alanine racemase [K01775; EC 5.1.1.1]
- ddl (M495_03175): D-alanine--D-alanine ligase [K01921; EC 6.3.2.4]
- M495_06290: D-alanine--D-alanine ligase [K01921; EC 6.3.2.4]
- murF (M495_03145): UDP-N-acetylmuramoyl-tripeptide--D-alanyl-D-alanine ligase [K01929; EC 6.3.2.10]
- murG (M495_03165): UDP-diphospho-muramoylpentapeptide beta-N-acetylglucosaminyltransferase [K02563; EC 2.4.1.227]
- M495_11690: D-alanyl-D-alanine dipeptidase [K08641; EC 3.4.13.22]
